Klebsiella oxytoca RSM6895

Carbohydrate-active enzymes of this genome, by CAZy family (locus or protein name [GenBank protein]).
Taxonomy ID: 571
Lineage: cellular organisms; Bacteria; Pseudomonadati; Pseudomonadota; Gammaproteobacteria; Enterobacterales; Enterobacteriaceae; Klebsiella
Glycoside Hydrolases (GH) in 84 proteins; GlycosylTransferases (GT) in 44 proteins; Polysaccharide Lyases (PL) in 7 proteins; Carbohydrate Esterases (CE) in 5 proteins; Auxiliary Activitys (AA) in 1 proteins; Carbohydrate-Binding Modules (CBM) in 20 proteins

GH1 (9): Q2T70_18195 [WKM70330.1]; Q2T70_00885 [WKM72358.1]; Q2T70_06855 [WKM73439.1]; Q2T70_26070 [WKM71787.1]; Q2T70_05400 (AscB) [WKM73171.1]; Q2T70_08135 [WKM73673.1]; Q2T70_20005 [WKM70657.1]; Q2T70_01880 [WKM72528.1]; Q2T70_08050 [WKM73656.1]
GH2 (2): Q2T70_02780 (EbgA) [WKM72697.1]; Q2T70_25120 [WKM71610.1]
GH3 (4): Q2T70_27765 [WKM72093.1]; Q2T70_22750 [WKM71170.1]; Q2T70_22015 (NagZ) (fragment) [WKM75000.1]; Q2T70_05360 (BglX) [WKM73163.1]
GH4 (6): Q2T70_13455 [WKM74655.1]; Q2T70_09845 [WKM73994.1]; Q2T70_12805 [WKM74536.1]; Q2T70_10195 [WKM74055.1]; Q2T70_22615 [WKM71143.1]; Q2T70_04630 [WKM73025.1]
GH5+CBM35 (1): Q2T70_08140 [WKM74867.1]
GH8 (2): Q2T70_09125 [WKM73860.1]; Q2T70_09070 (BcsZ) [WKM73849.1]
GH13 (5): Q2T70_13465 (TreC) [WKM74657.1]; Q2T70_26350 [WKM71838.1]; Q2T70_09340 [WKM73900.1]; Q2T70_04320 (AmyA) [WKM72975.1]; Q2T70_24180 (TreY) [WKM71433.1]
GH18 (1): Q2T70_22400 [WKM71100.1]
GH18+CBM5 (2): Q2T70_14875 [WKM69706.1]; Q2T70_18685 [WKM70425.1]
GH19+CBM73 (1): Q2T70_16010 [WKM69926.1]
GH23 (6): Q2T70_02265 (MltC) [WKM72601.1]; Q2T70_09635 [WKM73953.1]; Q2T70_12545 [WKM74486.1]; Q2T70_14725 (SltY) [WKM69677.1]; Q2T70_07340 (MltF) [WKM73530.1]; Q2T70_27785 (EmtA) [WKM72097.1]
GH23+CBM50+CBM50 (1): Q2T70_17650 (MltD) [WKM70231.1]
GH24 (5): Q2T70_09010 [WKM73838.1]; Q2T70_03930 [WKM72907.1]; Q2T70_21485 [WKM70932.1]; Q2T70_26375 [WKM71843.1]; Q2T70_20290 [WKM70711.1]
GH28 (2): Q2T70_16285 [WKM69974.1]; Q2T70_18060 [WKM70305.1]
GH31 (2): Q2T70_20030 [WKM70662.1]; Q2T70_09855 (YicI) [WKM73996.1]
GH32 (2): Q2T70_18210 [WKM70333.1]; Q2T70_00970 [WKM72372.1]
GH33 (1): Q2T70_24970 [WKM71581.1]
GH36 (1): Q2T70_11215 [WKM74247.1]
GH37 (2): Q2T70_09000 [WKM73836.1]; Q2T70_27780 [WKM72096.1]
GH39 (1): Q2T70_04945 [WKM73086.1]
GH42 (1): Q2T70_17065 [WKM70124.1]
GH43 (1): Q2T70_15445 [WKM69817.1]
GH43+CBM91 (2): Q2T70_23165 [WKM71246.1]; Q2T70_02875 [WKM72712.1]
GH53 (1): Q2T70_17060 [WKM70123.1]
GH63 (1): Q2T70_02805 (YgjK) [WKM72701.1]
GH77 (1): Q2T70_08460 (MalQ) [WKM73735.1]
GH78 (1): Q2T70_23695 [WKM71344.1]
GH91 (1): Q2T70_11245 [WKM74253.1]
GH102 (1): Q2T70_00530 (MltA) [WKM72291.1]
GH103 (1): Q2T70_07965 (MltB) [WKM73639.1]
GH104 (1): Q2T70_03735 [WKM74820.1]
GH105 (1): Q2T70_04155 [WKM72950.1]
GH108 (2): Q2T70_25240 [WKM71632.1]; Q2T70_14865 [WKM69704.1]
GH127 (1): Q2T70_06235 [WKM73330.1]
GH186 (2): Q2T70_21765 (MdoG) [WKM70984.1]; Q2T70_23390 [WKM71287.1]
GHnc (4): Q2T70_13905 [WKM74737.1]; Q2T70_09335 [WKM73899.1]; Q2T70_22895 [WKM71197.1]; Q2T70_21965 (YceG) [WKM71021.1]
GT2 (9): Q2T70_09145 (BcsA) [WKM73863.1]; Q2T70_09550 [WKM73940.1]; Q2T70_17810 [WKM70261.1]; Q2T70_09540 [WKM73938.1]; Q2T70_04920 [WKM73081.1]; Q2T70_09475 [WKM73925.1]; Q2T70_08795 (ArnC) [WKM73799.1]; Q2T70_09080 (BcsA) [WKM73851.1]; Q2T70_21770 (MdoH) [WKM70985.1]
GT4 (10): Q2T70_09535 [WKM73937.1]; Q2T70_17805 [WKM70260.1]; Q2T70_20970 [WKM70841.1]; Q2T70_04960 [WKM73089.1]; Q2T70_04840 [WKM73065.1]; Q2T70_17800 [WKM70259.1]; Q2T70_09530 [WKM73936.1]; Q2T70_04835 [WKM73064.1]; Q2T70_04950 [WKM73087.1]; Q2T70_04930 [WKM73083.1]
GT4+GT4+GT4 (1): Q2T70_04845 [WKM73066.1]
GT5 (1): Q2T70_08535 (GlgA) [WKM73750.1]
GT9 (5): Q2T70_22350 [WKM75003.1]; Q2T70_09525 (RfaQ) [WKM73935.1]; Q2T70_09515 [WKM73933.1]; Q2T70_09495 (RfaF) [WKM73929.1]; Q2T70_09500 (RfaC) [WKM73930.1]
GT19 (1): Q2T70_15990 (LpxB) [WKM69922.1]
GT20 (1): Q2T70_04175 (OtsA) [WKM72954.1]
GT26 (1): Q2T70_11735 (WecG) [WKM74343.1]
GT28 (1): Q2T70_15345 (MurG) [WKM69797.1]
GT30 (1): Q2T70_09545 (WaaA) [WKM73939.1]
GT35 (2): Q2T70_08465 (MalP) [WKM73736.1]; Q2T70_08530 (GlgP) [WKM73749.1]
GT51 (4): Q2T70_07160 (PbpC) [WKM73495.1]; Q2T70_15825 (MrcB) [WKM69890.1]; Q2T70_08425 (MrcA) [WKM73728.1]; Q2T70_03420 (MtgA) [WKM72813.1]
GT56 (1): Q2T70_11725 [WKM74341.1]
GT73 (1): Q2T70_09505 [WKM73931.1]
GT83 (1): Q2T70_08780 (ArnT) [WKM73796.1]
GT119 (2): Q2T70_15340 (FtsW) [WKM69796.1]; Q2T70_18980 (MrdB) [WKM70479.1]
GT120 (1): Q2T70_11730 (WzyE) [WKM74342.1]
GT121 (1): Q2T70_09510 [WKM73932.1]
PL2 (1): Q2T70_21240 [WKM70888.1]
PL9 (1): Q2T70_10435 [WKM74101.1]
PL17 (1): Q2T70_27925 [WKM72119.1]
PL22 (2): Q2T70_00995 [WKM72377.1]; Q2T70_00960 [WKM74789.1]
PL38 (2): Q2T70_27920 [WKM72118.1]; Q2T70_27895 [WKM75058.1]
CE4 (1): Q2T70_21180 (PuuE) [WKM70877.1]
CE8 (2): Q2T70_19715 [WKM70607.1]; Q2T70_23530 [WKM71314.1]
CE9 (1): Q2T70_19140 (NagA) [WKM70503.1]
CE11 (1): Q2T70_15375 (LpxC) [WKM69803.1]
AA10+CBM73 (1): Q2T70_13490 (GbpA) [WKM74662.1]
CBM34+GH13 (1): Q2T70_16520 (MalZ) [WKM74944.1]
CBM41+CBM48+GH13 (1): Q2T70_15810 (PulA) [WKM69887.1]
CBM48+GH13 (4): Q2T70_08545 (GlgX) [WKM73752.1]; Q2T70_08550 (GlgB) [WKM73753.1]; Q2T70_24175 (TreZ) [WKM71432.1]; Q2T70_24185 (GlgX) [WKM71434.1]
CBM50 (4): Q2T70_01790 (ActS) [WKM72512.1]; Q2T70_21075 (LysM) [WKM70860.1]; Q2T70_00210 (NlpD) [WKM72228.1]; Q2T70_28190 (MepM) [WKM72170.1]
CBMnc (1): Q2T70_26880 [WKM71936.1]